Tricin biosynthesis

Organism: Oryza glaberrima
Source: Plant Reactome R-OGL-9609573; GO: flavonoid biosynthetic process (GO:0009813)

Inferred computationally, by protein orthology, from the curated rice pathway; names of forms and residue numbers follow that pathway's proteins.

Parent pathway: Secondary metabolism

Steps (the source gives no order; links and order are inferred where one step's product is used by another):

Step 1: Desaturation of Naringenin
naringenin + 2OG + O2 → apigenin + SUCCA + H2O + CO2
Compartment: cytosol
Enzyme or catalyst: LOC127770153, flavone synthase activity (EC 1.14.20.5)
Where:
  naringenin = (S)-naringenin
  2OG = 2-oxoglutarate(2-)
  SUCCA = succinate(2-)
Leads to: step 2

Step 2: Conversion of apigenein to luteolin
NADPH + apigenin + O2 → H2O + luteolin + NADP+
Compartment: cytosol
Leads to: step 3

Step 3: Conversion of luteolin to chrysoeriol
luteolin + AdoMet → Chrysoeriol + AdoHcy
Compartment: cytosol
Where:
  AdoMet = S-adenosyl-L-methionine zwitterion
  Chrysoeriol = 4',5,7-trihydroxy-3'-methoxyflavone
  AdoHcy = S-adenosyl-L-homocysteine zwitterion
Leads to: step 4

Step 4: Conversion of chrysoeriol to selgin
Chrysoeriol + O2 + NADPH → H2O + Selgin + NADP+
Compartment: cytosol
Enzyme or catalyst: LOC127786240 [endoplasmic reticulum membrane], flavonoid 3'-monooxygenase activity (EC 1.14.14.82)
Where:
  Selgin = 3'-O-methyltricetin
Leads to: step 5

Step 5: Conversion of selgin to tricin
Selgin + AdoMet → Tricin + AdoHcy
Compartment: cytosol
Enzyme or catalyst: LOC127782194, obsolete luteolin O-methyltransferase activity (EC 2.1.1.42)
Where:
  Tricin = 3',5'-di-O-methyltricetin

Participating genes (3): LOC127770153, LOC127782194, LOC127786240